Organism: Hymenobacter coccineus. Proteins placed by automatic annotation (unreviewed entries).

Sub-pathway: L-glutamate from L-proline
Step 2 of 2: L-glutamate gamma-semialdehyde dehydrogenase (EC 1.2.1.88). Genes: BEN49_08985 (A0A1G1TF73)
  L-glutamate 5-semialdehyde + NAD(+) + H2O = L-glutamate + NADH + 2 H(+) [RHEA:30235]

Pathway: L-proline degradation into L-glutamate (amino-acid degradation) in Hymenobacter coccineus.
